# RNA processing > RNA surveillance

Organism: Utricularia gibba
Source: MapMan bin assignment (PLAZA 5.0)

RNA processing > RNA surveillance > exosome complex (20):
- unitig_52.g17486
- unitig_899.g15291
- unitig_0.g1195
- unitig_22.g6848
- unitig_747.g21986
- unitig_899.g15271
- unitig_699.g19288
- unitig_27.g24998
- unitig_899.g15248
- unitig_22.g5158
- unitig_747.g21786
- unitig_22.g6570
- unitig_52.g17116
- unitig_46.g18247
- unitig_46.g18088
- unitig_747.g21326
- unitig_46.g18443
- unitig_749.g13869
- unitig_736.g22255
- unitig_21.g20433

RNA processing > RNA surveillance > mRNA deadenylation-dependent decay (25):
unitig_578.g16760, unitig_22.g6024, unitig_899.g14957, unitig_0.g1524, unitig_747.g22012, unitig_26.g9324, unitig_60.g25622, unitig_27.g25033, unitig_699.g19224, unitig_736.g22311, unitig_578.g16008, unitig_61.g26126, unitig_699.g19177, unitig_8.g3523, unitig_749.g13938, unitig_747.g22011, unitig_699.g19809, unitig_26.g10273, unitig_22.g6809, unitig_8.g4773, unitig_61.g26396, unitig_578.g16308, unitig_61.g26064, unitig_26.g9920, unitig_0.g1275

RNA processing > RNA surveillance > non-canonical RNA decapping and decay (2):
- unitig_578.g16094
- unitig_699.g19774

Identifier: 16.4
Parent bin: RNA processing
Child terms with annotated genes: RNA processing > RNA surveillance > exosome complex (20); RNA processing > RNA surveillance > mRNA deadenylation-dependent decay (25); RNA processing > RNA surveillance > non-canonical RNA decapping and decay (2)
